Aromatic amino acid biosynthesis in Candidatus Schneideria nysicola

Genome GCF_019923565.1 (Gammaproteobacteria); 9 of 23 orthologous groups present.

- AroG1, 3-deoxy-D-arabino-heptulosonate 7-phosphate (DAHP) synthase (COG0722; EC 2.5.1.54): KEC37_RS00050 (WP_223138639.1, 358 aa)
- AroB, 3-dehydroquinate synthetase (COG0337; EC 4.2.3.4): KEC37_RS00525 (WP_223139671.1, 367 aa)
- AroQ, 3-dehydroquinate dehydratase (COG0757; EC 4.2.1.10): KEC37_RS00790 (WP_223139231.1, 150 aa)
- AroE, Shikimate 5-dehydrogenase (COG0169; EC 1.1.1.25): KEC37_RS01340 (WP_223139767.1, 278 aa)
- AroK, Shikimate kinase (COG0703; EC 2.7.1.71): KEC37_RS00530 (WP_223139672.1, 173 aa)
- AroA, 5-enolpyruvylshikimate-3-phosphate synthase (COG0128; EC 2.5.1.19): KEC37_RS02130 (WP_223139802.1, 430 aa)
- AroC, Chorismate synthase (COG0082; EC 4.2.3.5): KEC37_RS02775 (WP_223139099.1, 354 aa)
- PheA, Chorismate mutase (COG1605; EC 5.4.99.5): KEC37_RS01790 (WP_223139469.1, 381 aa)
- PheA2, Prephenate dehydratase (COG0077; EC 4.2.1.51): KEC37_RS01790 (WP_223139469.1, 381 aa)
Not found in this genome: AroGA (COG2876), AroG2 (COG3200), AroD (COG0710), AroK2 (COG1685), AroH (COG4401), TyrA (COG0287), TrpE (COG0147), PabA (COG0512), TrpD (COG0547), TrpF (COG0135), TrpC (COG0134), TrpA (COG0159), TrpB (COG0133), TrpB2 (COG1350)
